One subsystem of Flavobacterium_frigidarium_S25_bc21__testmultiplegenomes.RAST.fbamodel (TheMEMOLab/SalmonMicrobialGenomeAtlas_SMGA), a genome-scale metabolic model of Flavobacterium frigidarium: 4 reactions and 3 genes.
The model file names no subsystems; reactions are grouped by the subsystem or pathway that their identifiers have in BiGG, VMH, KEGG or MetaCyc, so a group may be only a fragment of its pathway.

1. Geranylgeranyl diphosphate geranylgeranyl diphosphate geranylgeranyltransferase, EC 2.5.1.32, 2.5.1.99
   2 Geranylgeranyl diphosphate → PPi + H+ + Prephytoene diphosphate  (cytosol_0)
   Genes: Flavobacterium_frigidarium_S25_bc21__testmultiplegenomes.RAST.CDS.902

2. prephytoene diphosphate geranylgeranyl diphosphate geranylgeranyltransferase, EC 2.5.1.32
   Prephytoene diphosphate → PPi + H+ + 15-cis-Phytoene  (cytosol_0)
   Genes: Flavobacterium_frigidarium_S25_bc21__testmultiplegenomes.RAST.CDS.902

3. prephytoene diphosphate geranylgeranyl diphosphate geranylgeranyltransferase, EC 2.5.1.32
   Prephytoene diphosphate → PPi + H+ + Phytoene  (cytosol_0)
   Genes: Flavobacterium_frigidarium_S25_bc21__testmultiplegenomes.RAST.CDS.902

4. carotenoid beta end group lyase decyclizing, EC 5.5.1.19
   Lycopene ⇌ gamma-Carotene  (cytosol_0)
   Genes: Flavobacterium_frigidarium_S25_bc21__testmultiplegenomes.RAST.CDS.1595 or Flavobacterium_frigidarium_S25_bc21__testmultiplegenomes.RAST.CDS.1594

Genes: Flavobacterium_frigidarium_S25_bc21__testmultiplegenomes.RAST.CDS.902, Flavobacterium_frigidarium_S25_bc21__testmultiplegenomes.RAST.CDS.1595, Flavobacterium_frigidarium_S25_bc21__testmultiplegenomes.RAST.CDS.1594

Subsystem: Carotenoid biosynthesis